Organism: Saccharum spontaneum
Source: MapMan bin assignment (PLAZA 5.0)

Genes assigned to this bin (8):
Sspon.02G0034010-1B, Sspon.02G0055080-1C, Sspon.02G0055080-2D, Sspon.05G0014390-1P, Sspon.06G0027090-1B, Sspon.06G0027090-2C, Sspon.07G0023260-1B, Sspon.07G0023260-2C

MapMan bin: RNA biosynthesis > DNA-dependent RNA polymerase (Pol) complexes > Pol I-V shared regulatory components > subunit 9
Identifier: 15.1.6.7
Parent bin: RNA biosynthesis > DNA-dependent RNA polymerase (Pol) complexes > Pol I-V shared regulatory components
